EMBL GEMs Clostridium amylolyticum DSM 21864: genome-scale metabolic model of Clostridium amylolyticum DSM 21864
Built automatically with CarveMe from the RefSeq genome (Machado et al. 2018, PMID 30192979).

The model has 1343 reactions, 984 metabolites and 721 genes. Metabolites by compartment: cytosol 668, extracellular space 166, periplasm 150.
The model file names no subsystems; reactions are grouped by the subsystem or pathway that their identifiers have in BiGG, VMH, KEGG or MetaCyc, so a group may be only a fragment of its pathway.

Subsystems (reactions, genes):
- Exchange and demand reactions: 164, 0
- Cell Envelope Biosynthesis: 106, 49
- Glycerophospholipid metabolism: 105, 13
- Transport: 98, 114
- Nucleotide Salvage Pathway: 96, 68
- Transport, Inner Membrane: 94, 48
- Alternate Carbon Metabolism: 73, 91
- Cofactor and Prosthetic Group Biosynthesis: 71, 61
- Transport, Outer Membrane Porin: 59, 2
- Membrane Lipid Metabolism: 48, 18
- Transport, extracellular: 34, 16
- Inorganic Ion Transport and Metabolism: 24, 14
- Purine and Pyrimidine Biosynthesis: 20, 21
- Glycolysis / Gluconeogenesis: 19, 34
- Reactions with no subsystem: 18, 15
- Arginine and proline metabolism: 17, 15
- Tyrosine, Tryptophan, and Phenylalanine Metabolism: 14, 20
- Murein Recycling: 13, 14
- Threonine and Lysine Metabolism: 12, 15
- Transport, Outer Membrane: 11, 2
- Methionine Metabolism: 11, 10
- Pentose phosphate pathway: 11, 15
- Cysteine Metabolism: 10, 11
- Pyruvate metabolism: 9, 15
- Amino acids and related molecules: 9, 7
- Alanine and Aspartate Metabolism: 8, 10
- Glycine and Serine Metabolism: 8, 12
- Folate Metabolism: 8, 11
- Energy Metabolism: 7, 11
- Murein Biosynthesis: 7, 3
- Carbohydrates and related molecules: 6, 4
- Sterol Biosynthesis: 6, 4
- NAD Metabolism: 6, 5
- Aromatic Compounds Degradation, B Ketoadipate pathway: 5, 1
- Starch and sucrose metabolism: 5, 4
- Nitrogen metabolism: 5, 5
- Pyrimidine metabolism: 5, 5
- Anaplerotic Reactions: 5, 5
- Amino Acid Metabolism: 5, 3
- Nucleotides and nucleic acids: 4, 1
- Citric Acid Cycle: 4, 9
- Butanoate metabolism: 4, 4
- Oxidative Phosphorylation: 4, 6
- Glutamate metabolism: 4, 3
- Histidine metabolism: 4, 5
- Central Metabolism: 4, 5
- Galactose metabolism: 3, 4
- Nucleotide Metabolism: 3, 3
- TCA cycle: 3, 3
- Glycerolipid metabolism: 3, 4
- Glycine, serine, alanine, and threonine metabolism: 3, 1
- Valine, leucine, and isoleucine metabolism: 3, 1
- Lipids: 2, 2
- Fatty Acid Degradation: 2, 2
- Thiamine metabolism: 2, 1
- Tryptophan metabolism: 2, 5
- Alternate Carbon and Nitrogen source, Amines and Polyamines Metabolism: 2, 1
- Aromatic Compound degradation: 2, 1
- cyanophycin metabolism: 2, 2
- Membrane bioenergetics: 2, 1
- Fatty Acid Metabolism: 2, 0
- Fructose and mannose metabolism: 2, 3
- Glucan Metabolism: 2, 1
- Glyoxylate Metabolism: 2, 1
- Methylglyoxal Metabolism: 2, 4
- Biomass and maintenance functions: 2, 5
- Xylan Metabolism: 2, 1
- Ubiquinone and other terpenoid-quinone biosynthesis: 1, 0
- Benzoate degradation: 1, 1
- Riboflavin metabolism: 1, 1
- Vitamins & Cofactor Biosynthesis: 1, 1
- Vitamins and Cofactor Biosynthesis: 1, 1
- IMP Biosynthesis: 1, 1
- Starch metabolism: 1, 1
- Urea cycle/amino group metabolism: 1, 1
- ARG transport: 1, 1
- Cellulose Metabolism: 1, 1
- Other function: 1, 1
- Secondary transporters: 1, 0
- Glycine, serine and threonine metabolism: 1, 4
- One carbon pool by folate: 1, 1
- Glycogen Metabolism: 1, 1
- Glyoxylate and dicarboxylate metabolism: 1, 1
- Calvin cycle/Pentose phosphate pathway: 1, 0
- Glutathione metabolism: 1, 1
- Nitrite metabolism: 1, 1
- Channel-type facilitator: 1, 2
- Laminarine Metabolism: 1, 1
- Wood Ljungadhl Pathway: 1, 0
- Nicotinate and nicotinamide metabolism: 1, 1
- Purine metabolism: 1, 1
- Nitrate Reduction Pathway: 1, 0
- Folate biosynthesis: 1, 0
- Aromatic Acid Breakdown: 1, 1
- Propanoate metabolism: 1, 2
- Raffinose Metabolism: 1, 1
- Glycogen and sucrose metabolism: 1, 1
- Lipopolysaccharide biosynthesis: 1, 1
- Cofactor and Prosthetic Group Metabolism: 1, 2
- ATP-driven transport: 1, 5
- Sulfur metabolism: 1, 0
- Aminosugar metabolism: 1, 2

Biomass reaction Biomass reaction: 0.000215957 10-Formyltetrahydrofolate + 0.497466 L-Alanine + 0.000215957 S-Adenosyl-L-methionine + 0.286451 L-Arginine + 0.233442 L-Asparagine + 0.233442 L-Aspartate + 52.4155 ATP + 0.00504062 Calcium + 0.00504062 Chloride + 0.000557809 Coenzyme A + 9.68419e-05 Co2+ + 0.129292 CTP + 0.000686609 Cu2+ + 0.0886878 L-Cysteine + 0.0253397 DATP + 0.0261638 DCTP + 0.0261638 DGTP + 0.0253397 DTTP + 0.000215957 Flavin adenine dinucleotide oxidized + 0.00650293 Fe2+ + 0.00756142 Fe3+ + 0.254849 L-Glutamine + 0.254849 L-Glutamate + 0.59329 Glycine + 0.208303 GTP + 47.0666 H2O + 0.0917461 L-Histidine + 0.281354 L-Isoleucine + 0.189029 Potassium + 0.436303 L-Leucine + 0.332324 L-Lysine + 0.148832 L-Methionine + 0.00840103 Magnesium + 0.000215957 5,10-Methylenetetrahydrofolate + 0.000669178 Mn2+ + 9.68419e-05 Menaquinol 8 + 0.00177318 Nicotinamide adenine dinucleotide + 0.000432883 Nicotinamide adenine dinucleotide phosphate + 0.179414 L-Phenylalanine + 0.214074 L-Proline + 0.000215957 Pyridoxal 5'-phosphate + 0.000215957 Riboflavin + 0.208977 L-Serine + 0.004201 Sulfate + 0.000215957 5,6,7,8-Tetrahydrofolate + 0.000215957 Thiamine diphosphate + 0.245675 L-Threonine + 0.0550478 L-Tryptophan + 0.133541 L-Tyrosine + 0.0968419 Undecaprenyl-diphospho-N-acetylmuramoyl-(N-acetylglucosamine)-L-ala-D-glu-meso-2,6-diaminopimeloyl-D-ala-D-ala + 0.139553 UTP + 0.409798 L-Valine + 0.000330231 Zinc => 52.2462 ADP + 52.2462 H+ + 52.242 Phosphate + 0.749462 Diphosphate